Valine, leucine, and isoleucine metabolism in Alloprevotella sp. oral taxon 473
Subsystem of Prevotella sp oral taxon 473 str F0040 (ModelSEED/AGORA2_models), a genome-scale metabolic model of Alloprevotella sp. oral taxon 473. It holds 3 reactions and 1 gene.
The model file names no subsystems; reactions are grouped by the subsystem or pathway that their identifiers have in BiGG, VMH, KEGG or MetaCyc, so a group may be only a fragment of its pathway.

- 2-Oxoglutarate + L-isoleucine <-> 3-methyl-2-oxopentanoate + L-glutamate in the cytoplasm. Isoleucine Transaminase (EC 2.6.1.42), encoded by HMPREF9999_RS07130.
- 2-Oxoglutarate + L-leucine <-> 4-methyl-2-oxopentanoate + L-glutamate in the cytoplasm. Leucine Transaminase (EC 2.6.1.42, 2.6.1.6, 2.6.1.67), encoded by HMPREF9999_RS07130.
- 2-Oxoglutarate + L-valine <-> 3-methyl-2-oxobutanoate + L-glutamate in the cytoplasm. Valine Transaminase (EC 2.6.1.42, 2.6.1.6), encoded by HMPREF9999_RS07130.